Oxidative phosphorylation in Calypte anna

Class: Energy metabolism. Proteins placed by automatic annotation (unreviewed entries).

Other members. Genes: N300_13720 (A0A091HTC6), N300_09180 (A0A091I7B7), N300_11350 (A0A091IBV0), N300_08267 (A0A091IGU8), N300_14342 (A0A091J0S3)
